Organism: Zostera marina
Source: MapMan bin assignment (PLAZA 5.0)

Genes assigned to this bin (4):
Zosma03g05370, Zosma03g25880, Zosma05g30210, Zosma06g26320

MapMan bin: RNA biosynthesis > transcriptional regulation > NF-Y transcription factor complex > component NF-YA
Identifier: 15.5.49.1
Parent bin: RNA biosynthesis > transcriptional regulation > NF-Y transcription factor complex
